Organism: Bacillus methanolicus PB1. Proteins placed by automatic annotation (unreviewed entries).

Sub-pathway: CDP-diacylglycerol from sn-glycerol 3-phosphate
Step 3 of 3: phosphatidate cytidylyltransferase (EC 2.7.7.41). Genes: PB1_00945 (I3E4P7)
  a 1,2-diacyl-sn-glycero-3-phosphate + CTP + H(+) = a CDP-1,2-diacyl-sn-glycerol + diphosphate [RHEA:16229]

Pathway: CDP-diacylglycerol biosynthesis (phospholipid metabolism) in Bacillus methanolicus PB1.
